A KEGG organism pathway
Organism: Gilvimarinus sp. DA14 (Prokaryotes > Bacteria > other Gammaproteobacteria > Gilvimarinus)
The steps and any description are KEGG's general ones. This genome's genes are matched to them by orthology.
Only part of this genome's gene assignments is listed here.

Genes
dnaK (NHM04_00235): molecular chaperone DnaK [K04043]
groL (NHM04_16415): chaperonin GroEL [K04077; EC 5.6.1.7]
htpG (NHM04_02790): molecular chaperone HtpG [K04079]
NHM04_05195: tRNA Met [K14230]
NHM04_12920: tRNA Met [K14230]
NHM04_15095: tRNA Met [K14230]

Name of this pathway: Integrated stress response (ISR) signaling pathway - Gilvimarinus sp. DA14
KEGG pathway gil04156
Class: Cellular Processes > Cell growth and death
